Tricarboxylic acid cycle in Sulfurifustis variabilis

Class: Carbohydrate metabolism. Proteins placed by automatic annotation (unreviewed entries).

Sub-pathway: isocitrate from oxaloacetate
Step 1 of 2: citrate synthase (unknown stereospecificity) (EC 2.3.3.16); citrate (Si)-synthase (EC 2.3.3.1). Genes: SVA_2367 (A0A1B4VE67)
  oxaloacetate + acetyl-CoA + H2O = citrate + CoA + H(+) [RHEA:16845]
Step 1 of 2: citrate synthase (unknown stereospecificity) (EC 2.3.3.16); citrate (Si)-synthase (EC 2.3.3.1); 2-methylcitrate synthase (EC 2.3.3.5). Genes: SVA_1373 (A0A1B4V320)
  oxaloacetate + acetyl-CoA + H2O = citrate + CoA + H(+) [RHEA:16845]
  propanoyl-CoA + oxaloacetate + H2O = (2S,3S)-2-methylcitrate + CoA + H(+) [RHEA:23780]
Step 2 of 2: aconitate hydratase (EC 4.2.1.3). Genes: SVA_2546 (A0A1B4VAZ2), SVA_3378 (A0A1B4VCY0)
  citrate = D-threo-isocitrate [RHEA:10336]

Sub-pathway: succinate from succinyl-CoA (ligase route)
Step 1 of 1: succinate--CoA ligase (ADP-forming) (EC 6.2.1.5); succinate--CoA ligase (GDP-forming) (EC 6.2.1.4). Genes: sucC (SVA_2240, A0A1B4V5G8), sucD (SVA_2239, A0A1B4V5I2)
  succinate + ATP + CoA = succinyl-CoA + ADP + phosphate [RHEA:17661]
  GTP + succinate + CoA = succinyl-CoA + GDP + phosphate [RHEA:22120]

Sub-pathway: fumarate from succinate (eukaryal route)
Step 1 of 1: succinate dehydrogenase (EC 1.3.5.1). Genes: SVA_1657 (A0A1B4VDL1)
  a quinone + succinate = fumarate + a quinol [RHEA:40523]

Not placed at a step:
Other members. Genes: SVA_1656 (A0A1B4V3X6)
